A KEGG organism pathway
Organism: Streptomyces aurantiacus (Prokaryotes > Bacteria > Actinomycetota > Streptomyces)
Projected from a reference pathway through KEGG orthologs, so not all of it need apply to this organism.

## Genes
- GCM10017557_22990: molecular chaperone HtpG [K04079]
- GCM10017557_81220: hypothetical protein [K13993]

This pathway is Protein processing in endoplasmic reticulum - Streptomyces aurantiacus.
KEGG pathway sgm04141
Class: Genetic Information Processing > Folding, sorting and degradation
